Organism: Rattus norvegicus (translated from human by orthology)

Regulation collected from pathway and interaction resources:
- A0A0G2JSI8 regulates transcription of [this gene product] [HTRIdb; PMID 20610535]
- Foxp3 regulates transcription of [this gene product] [HTRIdb; PMID 20554955]

Target: Hs6st3
Identifier: A0A8I5ZN51